Preeclampsia/Eclampsia 4
Mus musculus, Rat Genome Database disease ontology annotations

Identifier: DOID:9008239
Synonyms: PEE4; STOX1-RELATED CONDITION
Parent terms: is a pre-eclampsia
Evidence codes: ISO sequence orthology

Genes annotated directly (1):
- Stox1 (storkhead box 1): ISO from CTD; ISO from OMIM; ISO from ClinVar PMID:25741868
